A KEGG organism pathway
Organism: Pigmentibacter sp. JX0631 (Prokaryotes > Bacteria > Bdellovibrionota > Pigmentibacter)
Projected from a reference pathway through KEGG orthologs, so not all of it need apply to this organism.

[Genes]
- QEJ31_09310: aminodeoxychorismate/anthranilate synthase component II [K01658; EC 4.1.3.27]
- QEJ31_02170: 3-deoxy-7-phosphoheptulonate synthase [K01626; EC 2.5.1.54]
- QEJ31_13840: 3-deoxy-7-phosphoheptulonate synthase [K01626; EC 2.5.1.54]
- QEJ31_14140: 3-deoxy-7-phosphoheptulonate synthase [K01626; EC 2.5.1.54]
- QEJ31_11475: ABC transporter substrate-binding protein [K01999]
- QEJ31_11480: ABC transporter substrate-binding protein [K01999]
- QEJ31_11485: ABC transporter substrate-binding protein [K01999]
- QEJ31_11470: branched-chain amino acid ABC transporter permease [K01997]
- QEJ31_11465: branched-chain amino acid ABC transporter permease [K01998]
- QEJ31_11460: ABC transporter ATP-binding protein [K01995]
- QEJ31_11455: ABC transporter ATP-binding protein [K01996]
- QEJ31_10730: hypothetical protein [K20274]
- QEJ31_02905: AMP-binding protein [K01897; EC 6.2.1.3]
- ribD (QEJ31_03745): bifunctional diaminohydroxyphosphoribosylaminopyrimidine deaminase/5-amino-6-(5-phosphoribosylamino)uracil reductase RibD [K11752; EC 3.5.4.26, 1.1.1.193]
- QEJ31_04090: DMT family transporter [K09936]
- QEJ31_04095: DMT family transporter [K09936]
- QEJ31_09425: DMT family transporter [K09936]
- QEJ31_09430: DMT family transporter [K09936]
- QEJ31_00425: peptide ABC transporter substrate-binding protein [K15580]
- QEJ31_00635: peptide ABC transporter substrate-binding protein [K15580]
- QEJ31_04035: ABC transporter substrate-binding protein [K15580]
- QEJ31_11080: peptide ABC transporter substrate-binding protein [K15580]
- QEJ31_12625: peptide ABC transporter substrate-binding protein [K15580]
- QEJ31_13240: peptide ABC transporter substrate-binding protein [K15580]
- QEJ31_13260: peptide ABC transporter substrate-binding protein [K15580]
- oppB (QEJ31_12620): oligopeptide ABC transporter permease OppB [K15581]
- oppC (QEJ31_12615): oligopeptide ABC transporter permease OppC [K15582]
- oppD (QEJ31_12610): oligopeptide ABC transporter ATP-binding protein OppD [K15583]
- oppF (QEJ31_12605): murein tripeptide/oligopeptide ABC transporter ATP binding protein OppF [K10823]
- QEJ31_05245: ABC transporter substrate-binding protein [K02035]
- QEJ31_05700: ABC transporter substrate-binding protein [K02035]
- QEJ31_10545: ABC transporter substrate-binding protein [K02035]
- QEJ31_05705: ABC transporter permease [K02033]
- QEJ31_05710: ABC transporter permease [K02034]
- QEJ31_07160: ABC transporter ATP-binding protein [K02031]
- QEJ31_07165: dipeptide ABC transporter ATP-binding protein [K02032]
- yidC (QEJ31_00600): membrane protein insertase YidC [K03217]
- QEJ31_00200: amino acid adenylation domain-containing protein [K15655]
- secE (QEJ31_09745): preprotein translocase subunit SecE [K03073]
- secG (QEJ31_09990): preprotein translocase subunit SecG [K03075]
- secY (QEJ31_03940): preprotein translocase subunit SecY [K03076]
- yajC (QEJ31_12390): preprotein translocase subunit YajC [K03210]
- secA (QEJ31_01690): preprotein translocase subunit SecA [K03070; EC 7.4.2.8]
- ftsY (QEJ31_02185): signal recognition particle-docking protein FtsY [K03110]
- ffh (QEJ31_10520): signal recognition particle protein [K03106; EC 3.6.5.4]
- QEJ31_02555: phospholipase C, phosphocholine-specific [K01114; EC 3.1.4.3]
- QEJ31_06410: lantibiotic dehydratase [K20483; EC 3.13.2.4]
- QEJ31_09940: lanthionine synthetase C family protein [K20484; EC 3.13.2.4]

Name of this pathway: Quorum sensing - Pigmentibacter sp. JX0631
KEGG pathway pij02024
Class: Cellular Processes > Cellular community - prokaryotes

Quorum sensing (QS) is a regulatory system that allows bacteria to share information about cell density and adjust gene expression accordingly. All QS bacteria produce and release chemical signal molecules called autoinducers (AIs) that increase in concentration as a function of cell density. The most commonly studied AIs belong to one of the following three categories: acylated homoserine lactones, also referred to as AI-1, used by Gram-negative bacteria; peptide signals, used by Gram-positive bacteria; and AI-2, used by both Gram-negative and Gram-positive bacteria. QS can be divided into at least 4 steps: production of AIs by the bacterial cell; release of AIs, either actively or passively, into the surrounding environment; recognition of AIs by specific receptors; and leading to changes in gene regulation once they exceed a threshold concentration. The processes controlled by QS include virulence, competence, conjugation, antibiotic production, motility, sporulation, and biofilm formation.
